MapMan bin: Solute transport > carrier-mediated transport > IT superfamily > proton:sodium cation antiporter (NHD)
Species: Hordeum vulgare
Database: MapMan bin assignment (PLAZA 5.0)
Identifier: 24.2.7.3
Parent bin: Solute transport > carrier-mediated transport > IT superfamily

Genes assigned to this bin (1):
- Horvu_MOREX_5H01G275100
